Biosynthesis of enediyne antibiotics - Microbacterium wangchenii
KEGG pathway mwa01059
Organism: Microbacterium wangchenii (Prokaryotes > Bacteria > Actinomycetota > Microbacterium)
Derived from the reference map by orthology, which does not show that the pathway is active here.
Class: Metabolism > Metabolism of terpenoids and polyketides

Enediyne natural products are potent antitumor antibiotics produced by a variety of Actinomycetes. Enediyne has a unique structure consisting of three building blocks: aromatic, sugar and enediyne core. The enediyne core contains two acetylenic groups conjugated to a double bond in a 9- or 10-membered ring, and it is synthesized by an iterative type I polyketide synthase and other tailoring proteins. The 10-membered enediyne such as calicheamicin also contains an allylic trisulfide group, which acts as a trigger for diradical formation. This diagram shows the biosynthesis of C-1027, maduropeptin, neocarzinostatin, kedarcidin and calicheamicin. Some aromatic moieties are synthesized via iterative type I polyketide synthases, and others are derived from chorismate and aromatic amino acids such as tyrosine and azatyrosine. Finally, the aromatic and sugar building blocks are attached to the enediyne core by acyltransferases, condensation enzymes and glucosyltransferases.

Genes
* E4K62_09850: epoxide hydrolase [K21159]
